Organism: Sphingomonas jatrophae. Proteins placed by automatic annotation (unreviewed entries).

Sub-pathway: 5-phospho-alpha-D-ribose 1-diphosphate from D-ribose 5-phosphate (route I)
Step 1 of 1: ribose-phosphate diphosphokinase (EC 2.7.6.1). Genes: prs (SAMN05192580_3116, A0A1I6LQ35)
  D-ribose 5-phosphate + ATP = 5-phospho-alpha-D-ribose 1-diphosphate + AMP + H(+) [RHEA:15609]

Pathway: 5-phospho-alpha-D-ribose 1-diphosphate biosynthesis (metabolic intermediate biosynthesis) in Sphingomonas jatrophae.
